Organism: Brassica napus
Source: MapMan bin assignment (PLAZA 5.0)

Genes assigned to this bin (7):
A09p07830, A06p19660, C01p32410, A06p29510, C09p08810, C03p64010, A01p25720

MapMan bin: Solute transport > carrier-mediated transport > plastidial nitrite transporter (NITR2)
Identifier: 24.2.23
Parent bin: Solute transport > carrier-mediated transport
